Solute transport > carrier-mediated transport > DMT superfamily > NST-TPT group > nucleotide sugar transporter (UUAT)
Chenopodium quinoa, MapMan bin assignment (PLAZA 5.0)

Identifier: 24.2.1.1.11
Parent bin: Solute transport > carrier-mediated transport > DMT superfamily > NST-TPT group

Genes assigned to this bin (8):
- LOC110699216 (probable sugar phosphate/phosphate translocator At3g11320)
- LOC110683394 (probable sugar phosphate/phosphate translocator At3g11320)
- AUR62017352
- LOC110688332 (probable sugar phosphate/phosphate translocator At3g11320)
- AUR62012191
- LOC110707333 (UDP-URONIC ACID TRANSPORTER 1-like)
- AUR62024503
- AUR62010543
